Hydrolases: acting on peptide bonds (peptidases) (EC 3.4) in the metabolic network bigg_iJN678 of Synechocystis sp. (strain ATCC 27184 / PCC 6803 / Kazusa)

- L-asparaginase (ASNN): L-asparagine + H2O => L-aspartate + NH4(+) [cytoplasm]. Genes: sll0422. EC 3.4.19.5
